Hypericibacter-adhaerens (paromita98/RECONSTRUCTION-OF-GENOME-SCALE-METABOLIC-MODEL): pyrimidine deoxyribonucleotides dephosphorylation
Organism: Hypericibacter adhaerens
15 reactions and 2 genes.

1. NAD+ phosphohydrolase, EC 3.6.1.9, 3.6.1.19
   H2O + NAD -> 2 H+ + AMP + Nicotinamide ribonucleotide  (cytosol)
   Genes: NZ_CP042582_1_4127398_4126841 or NZ_CP042582_1_5857765_5857316
   KEGG R00103; MetaNetX MNXR101861

2. FAD nucleotidohydrolase, EC 3.6.1.9, 3.6.1.19
   H2O + FAD -> 2 H+ + AMP + FMN  (cytosol)
   Genes: NZ_CP042582_1_4127398_4126841 or NZ_CP042582_1_5857765_5857316
   KEGG R00160; MetaNetX MNXR99209

3. UDP-glucose glucophosphohydrolase, EC 3.6.1.9, 3.6.1.19
   H2O + UDP-glucose -> 2 H+ + UMP + Glucose-1-phosphate  (cytosol)
   Genes: NZ_CP042582_1_4127398_4126841 or NZ_CP042582_1_5857765_5857316
   MetaNetX MNXR105070

4. GTP diphosphohydrolase (diphosphate-forming), EC 3.6.1.9, 3.6.1.19
   H2O + GTP -> PPi + 2 H+ + GMP  (cytosol)
   Genes: NZ_CP042582_1_4127398_4126841 or NZ_CP042582_1_5857765_5857316
   KEGG R00426; MetaNetX MNXR102052

5. 3'-phosphoadenylyl-sulfate sulfohydrolase, EC 3.6.1.9, 3.6.1.19
   H2O + 3-phosphoadenylylsulfate -> 2 H+ + Adenosine 3-5-bisphosphate + Sulfate  (cytosol)
   Genes: NZ_CP042582_1_4127398_4126841 or NZ_CP042582_1_5857765_5857316
   KEGG R00507; MetaNetX MNXR102378

6. Uridine triphosphate pyrophosphohydrolase, EC 3.6.1.9, 3.6.1.19
   H2O + UTP -> PPi + 2 H+ + UMP  (cytosol)
   Genes: NZ_CP042582_1_4127398_4126841 or NZ_CP042582_1_5857765_5857316
   KEGG R00662; MetaNetX MNXR102055

7. Inosine 5'-triphosphate pyrophosphohydrolase, EC 3.6.1.9, 3.6.1.19
   H2O + ITP -> PPi + 2 H+ + IMP  (cytosol)
   Genes: NZ_CP042582_1_4127398_4126841 or NZ_CP042582_1_5857765_5857316
   KEGG R00720; MetaNetX MNXR102056

8. 2'-Deoxyguanosine 5'-triphosphate diphosphohydrolase, EC 3.6.1.9, 3.6.1.19
   H2O + dGTP -> PPi + 2 H+ + dGMP  (cytosol)
   Genes: NZ_CP042582_1_4127398_4126841 or NZ_CP042582_1_5857765_5857316
   KEGG R01855; MetaNetX MNXR102049

9. dUTP nucleotidohydrolase, EC 3.6.1.9, 3.6.1.19
   H2O + dUTP -> PPi + 2 H+ + dUMP  (cytosol)
   Genes: NZ_CP042582_1_4127398_4126841 or NZ_CP042582_1_5857765_5857316
   KEGG R02100; MetaNetX MNXR97822

10. XTP pyrophosphohydrolase, EC 3.6.1.9, 3.6.1.19
   H2O + XTP -> PPi + 2 H+ + XMP  (cytosol)
   Genes: NZ_CP042582_1_4127398_4126841 or NZ_CP042582_1_5857765_5857316
   KEGG R02720; MetaNetX MNXR102051

11. Deamino-NAD+ nucleotidohydrolase, EC 3.6.1.9, 3.6.1.19
   H2O + Deamido-NAD -> 2 H+ + AMP + Nicotinate ribonucleotide  (cytosol)
   Genes: NZ_CP042582_1_4127398_4126841 or NZ_CP042582_1_5857765_5857316
   KEGG R03004; MetaNetX MNXR97624

12. Dephospho-CoA nucleotidohydrolase, EC 3.6.1.9, 3.6.1.19
   H2O + Dephospho-CoA -> 2 H+ + AMP + Phosphopantetheine  (cytosol)
   Genes: NZ_CP042582_1_4127398_4126841 or NZ_CP042582_1_5857765_5857316
   KEGG R03036; MetaNetX MNXR97763

13. 2'-Deoxyinosine-5'-triphosphate pyrophosphohydrolase, EC 3.6.1.9, 3.6.1.19
   H2O + dITP -> PPi + 2 H+ + dIMP  (cytosol)
   Genes: NZ_CP042582_1_4127398_4126841 or NZ_CP042582_1_5857765_5857316
   KEGG R03531; MetaNetX MNXR102050

14. Dinucleotide nucleotidohydrolase, EC 3.6.1.9, 3.6.1.19
   H2O + Dinucleotide -> 2 Mononucleotide  (cytosol)
   Genes: NZ_CP042582_1_4127398_4126841 or NZ_CP042582_1_5857765_5857316
   KEGG R00056; MetaNetX MNXR106363

15. inosine triphosphate pyrophosphatase, EC 3.6.1.9, 3.6.1.19
   H2O + 6-Thioinosine-5'-triphosphate -> PPi + H+ + 6-Thioinosine 5'-monophosphate  (cytosol)
   Genes: NZ_CP042582_1_4127398_4126841 or NZ_CP042582_1_5857765_5857316
   KEGG R08243; MetaNetX MNXR111800

Genes: NZ_CP042582_1_4127398_4126841, NZ_CP042582_1_5857765_5857316